Organism: Citrus clementina
Source: MapMan bin assignment (PLAZA 5.0)

Genes assigned to this bin (2):
- LOC18042331 (heat shock 70 kDa protein, mitochondrial)
- LOC18035181 (heat shock 70 kDa protein, mitochondrial)

MapMan bin: Coenzyme metabolism > iron-sulfur cluster assembly machinery > mitochondrial ISC system > transfer phase > chaperone (HSCA)
Identifier: 7.11.2.2.5
Parent bin: Coenzyme metabolism > iron-sulfur cluster assembly machinery > mitochondrial ISC system > transfer phase
